A KEGG organism pathway
Organism: Sinorhizobium garamanticum (Prokaryotes > Bacteria > Alphaproteobacteria > Sinorhizobium)
Derived from the reference map by orthology, which does not show that the pathway is active here.

## Reactions
L-Tyrosine <=> 3-(4-Hydroxyphenyl)pyruvate. L-Tyrosine + 2-Oxoglutarate <=> 3-(4-Hydroxyphenyl)pyruvate + L-Glutamate (R00734, EC 2.6.1.1, 2.6.1.57, 2.6.1.9). Catalysed by aspartate aminotransferase: PZN02_001301, PZN02_002377, PZN02_004502, PZN02_005972; histidinol-phosphate aminotransferase: PZN02_000070, hisC (PZN02_001321), hisC (PZN02_001894), hisC (PZN02_006400); aromatic-amino-acid transaminase: tatA (PZN02_000917).
Prephenate => 3-(4-Hydroxyphenyl)pyruvate. Prephenate + NAD+ <=> 3-(4-Hydroxyphenyl)pyruvate + CO2 + NADH + H+ (R01728, EC 1.3.1.12). Catalysed by cyclohexadieny/prephenate dehydrogenase: PZN02_001895.

This pathway is Novobiocin biosynthesis - Sinorhizobium garamanticum.
KEGG pathway egi00401
Class: Metabolism > Biosynthesis of other secondary metabolites
